Organism: Actinocatenispora sera NBRC 101916, genome GCF_018324685.1 (Actinomycetota); 2 of 3 orthologous groups of one pathway present.

- LipA, Lipoate synthase (COG0320; EC 2.8.1.8): Asera_RS18100 (WP_030447877.1, 320 aa)
- LipB, Lipoate-protein ligase B (COG0321; EC 2.3.1.181): Asera_RS18115 (WP_244844199.1, 221 aa)
Not found in this genome: LplA (COG0095)

Pathway or system: Lipoate biosynthesis.
